A KEGG organism pathway
Organism: Streptomyces lunaelactis (Prokaryotes > Bacteria > Actinomycetota > Streptomyces)
The steps and any description are KEGG's general ones. This genome's genes are matched to them by orthology.

Interactions and regulation (reference wiring, genes placed by orthology)
  Key: -> activation, -| inhibition, => induced expression, =| repressed expression, --- binding, -+- dissociation, ..> indirect effect, -/- lost interaction, ... state change.
  Orthophosphate is linked to the complex of pstB/SLUN_18520 [pstB]/SLUN_30795 [pstB] + pstA + pstC + pstS/SLUN_21550 [pstS]/SLUN_27560 [pstS] (relation type not given)
  Nitrate/Nitrite/Cyanate is linked to the complex of SLUN_30825 [nrtC] + ntrB + SLUN_30815 [nrtA] (relation type not given)
  Teichoic acid is linked to the complex of SLUN_15285 [tagH]/SLUN_34150 [tagH] + SLUN_15280 [tagG]/SLUN_34145 [tagG] (relation type not given)
  Alkanesulfonate is linked to the complex of SLUN_31125 [ssuB] + SLUN_31120 [ssuC] + SLUN_31130 [ssuA] (relation type not given)
  Hemine is linked to the complex of SLUN_32025 [hrtA] + SLUN_32020 [hrtB] (relation type not given)
  Oleandomycin is linked to the complex of drrA_gen + SLUN_11155 [oleC5] (relation type not given)
  Spermidine/Putrescine is linked to the complex of SLUN_28740 [potA] + SLUN_28745 [potB] + SLUN_28750 [potC] + SLUN_28690 [potD]/SLUN_28735 [potD] (relation type not given)
  Thiamine is linked to the complex of SLUN_28640 [thiQ] + SLUN_28635 [thiP] + SLUN_28630 [thiB] (relation type not given)
  Fe3+ is linked to the complex of SLUN_37000 [afuC] + SLUN_36995 [afuB] + SLUN_36990 [afuA] (relation type not given)
  Molybdate is linked to the complex of modB + modA (relation type not given)
  L-Glutamate is linked to the complex of SLUN_29260 [gluA]/SLUN_32280 [gluA] + SLUN_29245 [gluD] + SLUN_29250 [gluC] + SLUN_01640 [gluB] group (SLUN_01640 [gluB], SLUN_03765 [gluB], SLUN_04510 [gluB], SLUN_29255 [gluB]) (relation type not given)
  2-Aminoethylphosphonate is linked to the complex of SLUN_14605 [phnV] + SLUN_14615 [phnT] + SLUN_14600 [phnS] + SLUN_14610 [phnU] (relation type not given)
  Maltose/Maltodextrin is linked to SLUN_02715 [msmX]/SLUN_08025 [msmX]/SLUN_18055 [msmX] (relation type not given)
  Betaine/Choline/L-Proline is linked to the complex of SLUN_24515 [proV]/SLUN_37360 [proV] + SLUN_24520 [proW]/SLUN_37365 [proW] + SLUN_24525 [proX]/SLUN_37370 [proX] (relation type not given)
  Betaine/Choline/L-Proline is linked to the complex of SLUN_22440 [opuA]/SLUN_36080 [opuA] + SLUN_22445 [opuBD] group (SLUN_22445 [opuBD], SLUN_22450 [opuBD], SLUN_36075 [opuBD], SLUN_36085 [opuBD]) + SLUN_22455 [opuC]/SLUN_36070 [opuC] (relation type not given)
  Galactose oligosaccharide/Cyclomaltodextrin/Maltodextrin is linked to the complex of SLUN_02715 [msmX]/SLUN_08025 [msmX]/SLUN_18055 [msmX] + SLUN_11000 [ganQ] + SLUN_11005 [ganP] + SLUN_06200 [cycB]/SLUN_11010 [cycB] (relation type not given)
  L-Valine/L-Leucine/L-Isoleucine is linked to the complex of SLUN_08370 [livF] group (SLUN_08370 [livF], SLUN_09700 [livF], SLUN_25075 [livF], SLUN_30280 [livF], SLUN_30985 [livF], SLUN_32520 [livF]) + SLUN_09695 [livG] group (SLUN_09695 [livG], SLUN_25070 [livG], SLUN_30285 [livG], SLUN_30980 [livG], SLUN_32525 [livG]) + SLUN_09690 [livM] group (SLUN_09690 [livM], SLUN_25060 [livM], SLUN_30290 [livM], SLUN_30975 [livM], SLUN_32535 [livM]) + SLUN_09685 [livH] group (SLUN_09685 [livH], SLUN_25065 [livH], SLUN_30295 [livH], SLUN_30970 [livH], SLUN_32530 [livH]) + SLUN_09680 [livK] group (SLUN_09680 [livK], SLUN_17340 [livK], SLUN_30300 [livK], SLUN_30990 [livK]) (relation type not given)
  Melibiose/Raffinose/Isomaltotriose is linked to SLUN_02715 [msmX]/SLUN_08025 [msmX]/SLUN_18055 [msmX] (relation type not given)
  Mannitol/D-Sorbitol is linked to the complex of SLUN_02715 [msmX]/SLUN_08025 [msmX]/SLUN_18055 [msmX] + SLUN_34690 [smoG] + SLUN_34685 [smoF] + SLUN_34680 [smoE] (relation type not given)
  D-Methionine is linked to the complex of SLUN_07105 [metN] + SLUN_07100 [metI] + SLUN_07095 [metQ] (relation type not given)
  Sucrose/Maltose/alpha,alpha-Trehalose is linked to the complex of SLUN_04325 [aglE]/SLUN_15260 [aglE] + SLUN_02715 [msmX]/SLUN_08025 [msmX]/SLUN_18055 [msmX] + SLUN_04335 [aglG]/SLUN_15270 [aglG] + SLUN_04330 [aglF]/SLUN_15265 [aglF] (relation type not given)
  Oligopeptide is linked to the complex of SLUN_25945 [oppF]/SLUN_25980 [oppF] + SLUN_25940 [oppD]/SLUN_25975 [oppD] + SLUN_25935 [oppC]/SLUN_25970 [oppC] + SLUN_25930 [oppB]/SLUN_25965 [oppB] + SLUN_25925 [oppA]/SLUN_25960 [oppA] (relation type not given)
  alpha,alpha-Trehalose/Maltose is linked to the complex of SLUN_02720 [thuG] + SLUN_02725 [thuF] + SLUN_01680 [thuE] group (SLUN_01680 [thuE], SLUN_02730 [thuE], SLUN_04315 [thuE], SLUN_37695 [thuE]) (relation type not given)
  N-Acetyl-D-glucosamine is linked to the complex of SLUN_30610 [ngcG] + SLUN_30605 [ngcF] + ngcE (relation type not given)
  Cellobiose is linked to the complex of SLUN_02715 [msmX]/SLUN_08025 [msmX]/SLUN_18055 [msmX] + SLUN_14340 [cebG]/SLUN_34015 [cebG] + SLUN_14335 [cebF]/SLUN_34020 [cebF] + SLUN_14330 [cebE]/SLUN_34025 [cebE] (relation type not given)
  alpha-1,5-L-Arabinobiose/alpha-1,5-L-Arabinotriose/alpha-1,5-L-Arabinotetraose is linked to SLUN_02715 [msmX]/SLUN_08025 [msmX]/SLUN_18055 [msmX] (relation type not given)
  Chitobiose is linked to the complex of SLUN_15105 [dasC]/SLUN_26540 [dasC] + SLUN_15110 [dasB]/SLUN_26535 [dasB] + SLUN_15115 [dasA]/SLUN_26530 [dasA]/SLUN_35060 [dasA] + SLUN_02715 [msmX]/SLUN_08025 [msmX]/SLUN_18055 [msmX] (relation type not given)
  Phospholipid is linked to the complex of SLUN_31810 [mlaF] + SLUN_31800 [mlaE]/SLUN_31805 [mlaE] + SLUN_31770 [mlaD] group (SLUN_31770 [mlaD], SLUN_31775 [mlaD], SLUN_31780 [mlaD], SLUN_31785 [mlaD], SLUN_31790 [mlaD], SLUN_31795 [mlaD]) (relation type not given)
  Coelichelin/Fe-enterobactin is linked to the complex of SLUN_14240 [desE] + SLUN_08570 [fepD] + SLUN_08560 [fepC] + SLUN_08565 [fepG] (relation type not given)
  D-Glucose/D-Mannose is linked to SLUN_02715 [msmX]/SLUN_08025 [msmX]/SLUN_18055 [msmX] (relation type not given)
  Adenosine/Inosine/Uridine is linked to the complex of SLUN_24785 [bmpA] + SLUN_24800 [nupC] + SLUN_24790 [nupA] + SLUN_24795 [nupB] (relation type not given)
  Zinc cation is linked to the complex of SLUN_12715 [znuC] + SLUN_12720 [znuB] + SLUN_12710 [znuA] (relation type not given)
  D-Xylose is linked to the complex of SLUN_30625 [xylG] + SLUN_30630 [xylH] + SLUN_30620 [xylF] (relation type not given)
  AI-2/D-Ribose/D-Xylose is linked to the complex of SLUN_32905 [rbsA] + SLUN_32910 [rbsC] + SLUN_32915 [rbsB] (relation type not given)
  D-Galactofuranose is linked to the complex of SLUN_04485 [ytfQ] + SLUN_04490 [ytfR] + SLUN_04495 [ytfT]/SLUN_04500 [ytfT] (relation type not given)
  Cobalt ion is linked to the complex of cbiQ + SLUN_16290 [cbiM] + SLUN_16280 [cbiO] (relation type not given)
  Nickel is linked to the complex of cbiQ + SLUN_16290 [cbiM] + SLUN_16280 [cbiO] (relation type not given)
  Biotin is linked to SLUN_13405 [bioY] (relation type not given)
  D-Rhamnose is linked to the complex of SLUN_03615 [rhaT] + SLUN_03625 [rhaQ] + SLUN_03620 [rhaP] + rhaS (relation type not given)
  Biotin is linked to the complex of SLUN_11555 [ecfT] + SLUN_13405 [bioY] (relation type not given)
  Glycerol is linked to the complex of SLUN_29970 [glpS] + SLUN_29965 [glpT] (relation type not given)

Genes
  SLUN_30815: nitrate ABC transporter [K15576]
  ntrB (SLUN_30820): nitrate ABC transporter, permease protein [K15577]
  SLUN_30825: sulfate ABC transporter ATP-binding protein [K15578; EC 7.3.2.4]
  SLUN_31130: sulfate ABC transporter substrate-binding protein [K15553]
  SLUN_31120: sulfate ABC transporter permease [K15554]
  SLUN_31125: sulfate ABC transporter ATP-binding protein [K15555; EC 7.6.2.14]
  modA (SLUN_12245): molybdate ABC transporter substrate-binding protein [K02020]
  modB (SLUN_12240): molybdate ABC transporter permease subunit [K02017, K02018; EC 7.3.2.5]
  SLUN_36990: iron ABC transporter substrate-binding protein [K02012]
  SLUN_36995: iron ABC transporter permease [K02011]
  SLUN_37000: ABC transporter ATP-binding protein [K02010; EC 7.2.2.7]
  SLUN_28630: thiamine ABC transporter substrate-binding protein [K02064]
  SLUN_28635: iron ABC transporter permease [K02063]
  SLUN_28640: iron ABC transporter ATP-binding protein [K02062; EC 7.6.2.15]
  SLUN_28690: polyamine ABC transporter substrate-binding protein [K11069]
  SLUN_28735: ABC transporter substrate-binding protein [K11069]
  SLUN_28750: ABC transporter permease [K11070]
  SLUN_28745: ABC transporter permease [K11071]
  SLUN_28740: spermidine/putrescine ABC transporter ATP-binding protein [K11072; EC 7.6.2.11]
  SLUN_14600: 2-aminoethylphosphonate ABC transporter substrate-binding protein [K11081]
  SLUN_14605: ABC transporter permease [K11082]
  SLUN_14610: 2-aminoethylphosphonate ABC transporter permease subunit [K11083]
  SLUN_14615: 2-aminoethylphosphonate ABC transport system ATP-binding subunit PhnT [K11084]
  SLUN_24525: glycine/betaine ABC transporter substrate-binding protein [K02002]
  SLUN_37370: glycine/betaine ABC transporter substrate-binding protein [K02002]
  SLUN_24520: glycine/betaine ABC transporter permease [K02001]
  SLUN_37365: ABC transporter permease [K02001]
  SLUN_24515: glycine/betaine ABC transporter ATP-binding protein [K02000; EC 7.6.2.9]
  SLUN_37360: glycine/betaine ABC transporter ATP-binding protein [K02000; EC 7.6.2.9]
  SLUN_22455: amino acid ABC transporter substrate-binding protein [K05845]
  SLUN_36070: glycine/betaine ABC transporter substrate-binding protein [K05845]
  SLUN_22445: ABC transporter permease [K05846]
  SLUN_22450: ABC transporter permease [K05846]
  SLUN_36075: permease [K05846]
  SLUN_36085: ABC transporter permease [K05846]
  SLUN_22440: ABC transporter ATP-binding protein [K05847; EC 7.6.2.9]
  SLUN_36080: polyamine ABC transporter ATP-binding protein [K05847; EC 7.6.2.9]
  SLUN_02715: ABC transporter ATP-binding protein [K10112; EC 7.5.2.-]
  SLUN_08025: sugar ABC transporter ATP-binding protein [K10112; EC 7.5.2.-]
  SLUN_18055: sugar ABC transporter ATP-binding protein [K10112; EC 7.5.2.-]
  SLUN_06200: hypothetical protein [K15770]
  SLUN_11010: sugar ABC transporter substrate-binding protein [K15770]
  SLUN_11005: ABC transporter permease [K15771]
  SLUN_11000: ABC transporter permease [K15772]
  SLUN_34680: sugar ABC transporter substrate-binding protein [K10227]
  SLUN_34685: sugar ABC transporter permease [K10228]
  SLUN_34690: sugar ABC transporter permease [K10229]
  SLUN_04325: sugar ABC transporter substrate-binding protein [K10232]
  SLUN_15260: sugar ABC transporter substrate-binding protein [K10232]
  SLUN_04330: ABC transporter permease [K10233]
  SLUN_15265: ABC transporter permease [K10233]
  SLUN_04335: sugar ABC transporter permease [K10234]
  SLUN_15270: sugar ABC transporter permease [K10234]
  SLUN_01680: ABC transporter substrate-binding protein [K10236]
  SLUN_02730: ABC transporter substrate-binding protein [K10236]
  SLUN_04315: ABC transporter substrate-binding protein [K10236]
  SLUN_37695: ABC transporter substrate-binding protein [K10236]
  SLUN_02725: ABC transporter permease [K10237]
  SLUN_02720: sugar ABC transporter permease [K10238]
  ngcE (SLUN_30600): carbohydrate ABC transporter, N-acetylglucosamine/diacetylchitobiose-binding protein [K10200]
  SLUN_30605: ABC transporter permease [K10201]
  SLUN_30610: sugar ABC transporter permease [K10202]
  SLUN_14330: sugar-binding protein [K10240]
  SLUN_34025: sugar-binding protein [K10240]
  SLUN_14335: ABC transporter permease [K10241]
  SLUN_34020: ABC transporter permease [K10241]
  SLUN_14340: sugar ABC transporter permease [K10242]
  SLUN_34015: sugar ABC transporter permease [K10242]
  SLUN_15115: ABC transporter substrate-binding protein [K17329]
  SLUN_26530: sugar transporter [K17329]
  SLUN_35060: sugar transporter [K17329]
  SLUN_15110: sugar transporter [K17330]
  SLUN_26535: sugar ABC transporter permease [K17330]
  SLUN_15105: sugar ABC transporter permease [K17331]
  SLUN_26540: sugar ABC transporter permease [K17331]
  SLUN_31770: ABC transporter substrate-binding protein [K02067]
  SLUN_31775: mammalian cell entry protein [K02067]
  SLUN_31780: mammalian cell entry protein [K02067]
  SLUN_31785: ABC transporter substrate-binding protein [K02067]
  SLUN_31790: MCE family protein [K02067]
  SLUN_31795: mammalian cell entry protein [K02067]
  SLUN_31800: ABC transporter permease [K02066]
  SLUN_31805: ABC transporter permease [K02066]
  SLUN_31810: ABC transporter ATP-binding protein [K02065]
  SLUN_24785: BMP family ABC transporter substrate-binding protein [K07335]
  SLUN_24795: sugar ABC transporter permease [K23535]
  SLUN_24800: ABC transporter permease [K23536]
  SLUN_24790: heme ABC transporter ATP-binding protein [K23537]
  SLUN_32915: sugar ABC transporter substrate-binding protein [K10439]
  SLUN_32910: ABC transporter [K10440]
  SLUN_32905: sugar ABC transporter ATP-binding protein [K10441; EC 7.5.2.7]
  SLUN_04485: LacI family transcriptional regulator [K23508]
  SLUN_04495: ATPase [K23509]
  SLUN_04500: ATPase [K23509]
  SLUN_04490: sugar ABC transporter ATP-binding protein [K10820; EC 7.5.2.9]
  SLUN_30620: ABC transporter substrate-binding protein [K10543]
  SLUN_30630: ABC transporter permease [K10544]
  SLUN_30625: sugar ABC transporter ATP-binding protein [K10545; EC 7.5.2.10]
  rhaS (SLUN_03630): rhamnose ABC transporter substrate-binding protein [K10559]
  SLUN_03620: ATPase [K10560]
  SLUN_03625: ATPase [K10561]
  SLUN_03615: D-xylose ABC transporter ATP-binding protein [K10562; EC 7.5.2.-]
  SLUN_29970: ABC transporter ATP-binding protein [K17324]
  SLUN_29965: ABC transporter ATP-binding protein [K17325]
  pstS (SLUN_18505): phosphate ABC transporter substrate-binding protein PstS [K02040]
  SLUN_21550: phosphate ABC transporter substrate-binding protein [K02040]
  SLUN_27560: phosphate ABC transporter substrate-binding protein [K02040]
  pstS (SLUN_27595): phosphate ABC transporter substrate-binding protein PstS [K02040]
  pstS (SLUN_30755): phosphate ABC transporter substrate-binding protein PstS [K02040]
  pstC (SLUN_18510): phosphate ABC transporter permease subunit PstC [K02037]
  pstC (SLUN_27565): phosphate ABC transporter permease subunit PstC [K02037]
  pstC (SLUN_30745): phosphate ABC transporter permease subunit PstC [K02037]
  pstA (SLUN_18515): phosphate ABC transporter, permease protein PstA [K02038]
  pstA (SLUN_27570): phosphate ABC transporter, permease protein PstA [K02038]
  SLUN_18520: phosphate ABC transporter ATP-binding protein [K02036; EC 7.3.2.1]
  pstB (SLUN_27575): phosphate ABC transporter ATP-binding protein [K02036; EC 7.3.2.1]
  SLUN_30795: phosphate ABC transporter ATP-binding protein [K02036; EC 7.3.2.1]
  SLUN_01640: glutamate-binding protein [K10005]
  SLUN_03765: ABC transporter substrate-binding protein [K10005]
  SLUN_04510: ABC transporter substrate-binding protein [K10005]
  SLUN_29255: glutamate-binding protein [K10005]
  SLUN_29250: glutamate ABC transporter permease [K10006]
  SLUN_29245: amino acid ABC transporter permease [K10007]
  SLUN_29260: glutamate ABC transporter ATP-binding protein [K10008; EC 7.4.2.1]
  SLUN_32280: glutamate ABC transporter ATP-binding protein [K10008; EC 7.4.2.1]
  SLUN_09680: branched chain amino acid ABC transporter substrate-binding protein [K01999]
  SLUN_17340: hypothetical protein [K01999]
  SLUN_30300: branched-chain amino acid ABC transporter substrate-binding protein [K01999]
  SLUN_30990: branched-chain amino acid ABC transporter substrate-binding protein [K01999]
  SLUN_09685: branched-chain amino acid ABC transporter permease [K01997]
  SLUN_25065: branched-chain amino acid ABC transporter permease [K01997]
  SLUN_30295: branched-chain amino acid ABC transporter permease [K01997]
  SLUN_30970: branched-chain amino acid ABC transporter permease [K01997]
  SLUN_32530: branched-chain amino acid ABC transporter permease [K01997]
  SLUN_09690: branched-chain amino acid ABC transporter permease [K01998]
  SLUN_25060: branched-chain amino acid ABC transporter permease [K01998]
  SLUN_30290: branched-chain amino acid ABC transporter permease [K01998]
  SLUN_30975: branched-chain amino acid ABC transporter permease [K01998]
  SLUN_32535: branched-chain amino acid ABC transporter permease [K01998]
  SLUN_09695: ABC transporter ATP-binding protein [K01995]
  SLUN_25070: ABC transporter ATP-binding protein [K01995]
  SLUN_30285: ABC transporter ATP-binding protein [K01995]
  SLUN_30980: ABC transporter ATP-binding protein [K01995]
  SLUN_32525: ABC transporter ATP-binding protein [K01995]
  SLUN_08370: ABC transporter [K01996]
  SLUN_09700: ABC transporter ATP-binding protein [K01996]
  SLUN_25075: ABC transporter ATP-binding protein [K01996]
  SLUN_30280: ABC transporter ATP-binding protein [K01996]
  SLUN_30985: ABC transporter ATP-binding protein [K01996]
  SLUN_32520: ABC transporter ATP-binding protein [K01996]
  SLUN_07095: metal ABC transporter substrate-binding protein [K02073]
  SLUN_07100: ABC transporter permease [K02072]
  SLUN_07105: methionine ABC transporter ATP-binding protein [K02071]
  SLUN_25925: peptide ABC transporter substrate-binding protein [K15580]
  SLUN_25960: peptide ABC transporter substrate-binding protein [K15580]
  SLUN_25930: ABC transporter permease [K15581]
  SLUN_25965: ABC transporter permease [K15581]
  SLUN_25935: peptide ABC transporter permease [K15582]
  SLUN_25970: peptide ABC transporter permease [K15582]
  SLUN_25940: methionine ABC transporter ATP-binding protein [K15583]
  SLUN_25975: methionine ABC transporter ATP-binding protein [K15583]
  SLUN_25945: peptide ABC transporter ATP-binding protein [K10823]
  SLUN_25980: peptide ABC transporter ATP-binding protein [K10823]
  SLUN_14240: ABC transporter substrate-binding protein [K25287]
  SLUN_08570: iron ABC transporter permease [K23186]
  SLUN_08565: hypothetical protein [K23187]
  SLUN_08560: ABC transporter [K23188; EC 7.2.2.17, 7.2.2.-]
  SLUN_12710: zinc ABC transporter substrate-binding protein [K09815]
  SLUN_12720: ABC transporter [K09816]
  SLUN_12715: ABC transporter [K09817; EC 7.2.2.20]
  SLUN_16290: cobalt ABC transporter permease [K02007]
  cbiQ (SLUN_16285): cobalt ECF transporter T component CbiQ [K02008]
  SLUN_16280: cobalt ABC transporter ATP-binding protein [K02006]
  SLUN_13405: biotin transporter BioY [K03523]
  SLUN_11555: cobalt ABC transporter permease [K16785]
  SLUN_15280: ABC transporter [K09692]
  SLUN_34145: ABC transporter [K09692]
  SLUN_15285: teichoic acid ABC transporter ATP-binding protein [K09693; EC 7.5.2.4]
  SLUN_34150: teichoic acid ABC transporter ATP-binding protein [K09693; EC 7.5.2.4]
  SLUN_32020: ABC transporter substrate-binding protein [K09813]
  SLUN_32025: ABC transporter ATP-binding protein [K09814; EC 7.6.2.-]
  SLUN_11155: ABC transporter [K18233]
  drrA_gen (SLUN_11150): DrrA-related ABC transporter ATP-binding protein [K18232]
  SLUN_15220: cell division protein FtsX [K09811]
  ftsE (SLUN_15225): cell division ATP-binding protein FtsE [K09812]
  SLUN_12530: multidrug ABC transporter ATP-binding protein [K18887]
  SLUN_12535: multidrug ABC transporter ATP-binding protein [K18888]
  SLUN_19670: ABC transporter [K16014]

Compounds on the reference map, across all species
Orthophosphate; L-Glutamate; D-Glucose; Heme; Manganese; Glycine; Zinc cation; L-Alanine; L-Lysine; L-Aspartate; Glutathione; Sulfate; L-Arginine; L-Glutamine; L-Serine; Copper; L-Ornithine; L-Phenylalanine; Urea; Nitrite; Sucrose; sn-Glycerol 3-phosphate; D-Fructose; Oligopeptide; Dipeptide; Choline; Glycerol; Biotin; D-Ribose; L-Leucine; Putrescine; L-Histidine; myo-Inositol; N-Acetyl-D-glucosamine; L-Proline; L-Amino acid; D-Mannose; Cobalt ion; D-Xylose; L-Valine; Cellobiose; L-Threonine; Maltose; Adenosine; Lactose; Nitrate; Taurine; Riboflavin; L-Arabinose; HCO3-; Nickel; Inosine; Uridine; Spermidine; Thiosulfate; Deoxyguanosine; D-Galacturonate; Lipopolysaccharide; Thiamine; Xylitol; Guanosine; Mannitol; L-Isoleucine; 5-Aminolevulinate; Pectate; Cytidine; Carnitine; L-Cystine; Raffinose; Erythritol; Deoxyuridine; Deoxyadenosine; Betaine; D-Sorbitol; D-Methionine; Phospholipid; Deoxycytidine; Choline sulfate; Cyclomaltodextrin; alpha,alpha-Trehalose; Orthophosphoric monoester; Hydroxyproline; Inositol 1-phosphate; 4-Trimethylammoniobutanoate; 4-Amino-5-hydroxymethyl-2-methylpyrimidine; Sodium cation; Cyanate; D-Allose; Phthalate; Xylobiose; Bacitracin; Chitobiose; Nopaline; D-Rhamnose; Xanthosine; Lipoprotein; Maltotriose; Maltodextrin; Oleandomycin; Isomaltotriose; Digalacturonate; 2-Aminoethylphosphonate; Galactose oligosaccharide; Methyl beta-D-galactoside; (E)-4-(Trimethylammonio)but-2-enoate; Octopine; Ciprofloxacin; Melibiose; Deoxyinosine; Vitamin B12; Fe(III)hydroxamate; Fe(III)dicitrate; Fe-enterobactin; Molybdate; Norfloxacin; Capsular polysaccharide; Lipo-oligosaccharide; Teichoic acid; Hemine; Sparfloxacin; Moxifloxacin; Polymyxin B; Colistin sulfate; Fe2+; Fe3+; Alkanesulfonate; Coelichelin; AI-2; Mannopine; Nickel(2+); N-Formyl-4-amino-5-aminomethyl-2-methylpyrimidine; alpha-1,5-L-Arabinobiose; alpha-1,5-L-Arabinotriose; alpha-1,5-L-Arabinotetraose; Aldotetraouronic acid; Tungstate; D-Galactofuranose; S-Methyl-L-cysteine; Maltotetraose

Name of this pathway: ABC transporters - Streptomyces lunaelactis
KEGG pathway slk02010
Class: Environmental Information Processing > Membrane transport

The ATP-binding cassette (ABC) transporters form one of the largest known protein families, and are widespread in bacteria, archaea, and eukaryotes. They couple ATP hydrolysis to active transport of a wide variety of substrates such as ions, sugars, lipids, sterols, peptides, proteins, and drugs. The structure of a prokaryotic ABC transporter usually consists of three components; typically two integral membrane proteins each having six transmembrane segments, two peripheral proteins that bind and hydrolyze ATP, and a periplasmic (or lipoprotein) substrate-binding protein. Many of the genes for the three components form operons as in fact observed in many bacterial and archaeal genomes. On the other hand, in a typical eukaryotic ABC transporter, the membrane spanning protein and the ATP-binding protein are fused, forming a multi-domain protein with the membrane-spanning domain (MSD) and the nucleotide-binding domain (NBD).
